AGORA2 Jeddahella massiliensis OL 1: Vitamin B12 metabolism
Organism: Jeddahella massiliensis OL 1
6 reactions.
Reactions are grouped by the subsystem they have in other AGORA2 strains.

1. Cobinamide adenyltransferase (CBIAT), EC 2.5.1.17
   ATP + Cobinamide + H+ ⇌ Adenosyl cobinamide + triphosphate(5-)  (cytoplasm)
   MetaNetX MNXR81868

2. Adenosyl cobinamide kinase (ADOCBIK), EC 2.7.1.156
   Adenosyl cobinamide + ATP → Adenosyl cobinamide phosphate + ADP + H+  (cytoplasm)
   MetaNetX MNXR81559

3. Adenosyl cobinamide phosphate guanyltransferase (ACBIPGT), EC 2.7.1.156
   Adenosyl cobinamide phosphate + GTP + H+ → Adenosine-GDP-cobinamide + Diphosphate  (cytoplasm)
   MetaNetX MNXR356

4. Adenosylcobalamin 5-phosphate synthase (ADOCBLS), EC 3.1.3.73
   Adenosine-GDP-cobinamide + N1-(alpha-D-ribosyl)-5,6-dimethylbenzimidazole → Adenosylcobalamin + GMP + H+  (cytoplasm)
   MetaNetX MNXR81563

5. Oxygen Independent coproporphyrinogen-III oxidase (CPPPGO2), EC 1.3.99.22
   2 S-Adenosyl-L-methionine + Coproporphyrinogen III → 2 CO2 + 2 5-Deoxyadenosine + 2 L-methionine + Protoporphyrinogen IX  (cytoplasm)
   MetaNetX MNXR1273

6. alpha-ribazole 5-phosphate phosphatase (RZ5PP), EC 3.1.3.-
   N1-(5-Phospho-alpha-D-ribosyl)-5,6-dimethylbenzimidazole + H2O → phosphate + N1-(alpha-D-ribosyl)-5,6-dimethylbenzimidazole  (cytoplasm)
   MetaNetX MNXR4671